Organism: Brenneria corticis. Proteins placed by automatic annotation (unreviewed entries).

Sub-pathway: IMP from 5-formamido-1-(5-phospho-D-ribosyl)imidazole-4-carboxamide
Step 1 of 1: IMP cyclohydrolase (EC 3.5.4.10); phosphoribosylaminoimidazolecarboxamide formyltransferase (EC 2.1.2.3). Genes: purH (DDT56_22780, A0A2U1TKL3)
  IMP + H2O = 5-formamido-1-(5-phospho-D-ribosyl)imidazole-4-carboxamide [RHEA:18445]
  (6R)-10-formyltetrahydrofolate + 5-amino-1-(5-phospho-beta-D-ribosyl)imidazole-4-carboxamide = 5-formamido-1-(5-phospho-D-ribosyl)imidazole-4-carboxamide + (6S)-5,6,7,8-tetrahydrofolate [RHEA:22192]

Sub-pathway: N(1)-(5-phospho-D-ribosyl)glycinamide from 5-phospho-alpha-D-ribose 1-diphosphate
Step 1 of 2: amidophosphoribosyltransferase (EC 2.4.2.14). Genes: purF (DDT56_10580, A0A2U1U2Q1)
  5-phospho-beta-D-ribosylamine + L-glutamate + diphosphate = 5-phospho-alpha-D-ribose 1-diphosphate + L-glutamine + H2O [RHEA:14905]
Step 2 of 2: phosphoribosylamine--glycine ligase (EC 6.3.4.13). Genes: purD (DDT56_22785, A0A2U1TKK5)
  5-phospho-beta-D-ribosylamine + glycine + ATP = N(1)-(5-phospho-beta-D-ribosyl)glycinamide + ADP + phosphate + H(+) [RHEA:17453]

Sub-pathway: N(2)-formyl-N(1)-(5-phospho-D-ribosyl)glycinamide from N(1)-(5-phospho-D-ribosyl)glycinamide (10-formyl THF route)
Step 1 of 1: phosphoribosylglycinamide formyltransferase 1 (EC 2.1.2.2). Genes: purN (DDT56_04580, A0A2U1U926)
  N(1)-(5-phospho-beta-D-ribosyl)glycinamide + (6R)-10-formyltetrahydrofolate = N(2)-formyl-N(1)-(5-phospho-beta-D-ribosyl)glycinamide + (6S)-5,6,7,8-tetrahydrofolate + H(+) [RHEA:15053]

Sub-pathway: N(2)-formyl-N(1)-(5-phospho-D-ribosyl)glycinamide from N(1)-(5-phospho-D-ribosyl)glycinamide (formate route)
Step 1 of 1: phosphoribosylglycinamide formyltransferase 2 (EC 6.3.1.21). Genes: purT (DDT56_21500, A0A2U1TM46)
  N(1)-(5-phospho-beta-D-ribosyl)glycinamide + formate + ATP = N(2)-formyl-N(1)-(5-phospho-beta-D-ribosyl)glycinamide + ADP + phosphate + H(+) [RHEA:24829]

Sub-pathway: 5-amino-1-(5-phospho-D-ribosyl)imidazole from N(2)-formyl-N(1)-(5-phospho-D-ribosyl)glycinamide
Step 1 of 2: phosphoribosylformylglycinamidine synthase (EC 6.3.5.3). Genes: purL (DDT56_01965, A0A2U1UAR2)
  N(2)-formyl-N(1)-(5-phospho-beta-D-ribosyl)glycinamide + L-glutamine + ATP + H2O = 2-formamido-N(1)-(5-O-phospho-beta-D-ribosyl)acetamidine + L-glutamate + ADP + phosphate + H(+) [RHEA:17129]
Step 2 of 2: phosphoribosylformylglycinamidine cyclo-ligase (EC 6.3.3.1). Genes: purM (DDT56_04585, A0A2U1U942)
  2-formamido-N(1)-(5-O-phospho-beta-D-ribosyl)acetamidine + ATP = 5-amino-1-(5-phospho-beta-D-ribosyl)imidazole + ADP + phosphate + H(+) [RHEA:23032]

Sub-pathway: 5-amino-1-(5-phospho-D-ribosyl)imidazole-4-carboxylate from 5-amino-1-(5-phospho-D-ribosyl)imidazole (N5-CAIR route)
Step 1 of 2: 5-(carboxyamino)imidazole ribonucleotide synthase (EC 6.3.4.18). Genes: purK (DDT56_02905, A0A2U1UBC8)
  5-amino-1-(5-phospho-beta-D-ribosyl)imidazole + hydrogencarbonate + ATP = 5-carboxyamino-1-(5-phospho-D-ribosyl)imidazole + ADP + phosphate + 2 H(+) [RHEA:19317]
Step 2 of 2: 5-(carboxyamino)imidazole ribonucleotide mutase (EC 5.4.99.18). Genes: purE (DDT56_02910, A0A2U1UB78)
  5-carboxyamino-1-(5-phospho-D-ribosyl)imidazole + H(+) = 5-amino-1-(5-phospho-D-ribosyl)imidazole-4-carboxylate [RHEA:13193]

Sub-pathway: 5-amino-1-(5-phospho-D-ribosyl)imidazole-4-carboxamide from 5-amino-1-(5-phospho-D-ribosyl)imidazole-4-carboxylate
Step 1 of 2: phosphoribosylaminoimidazolesuccinocarboxamide synthase (EC 6.3.2.6). Genes: purC (DDT56_04645, A0A2U1U932)
  5-amino-1-(5-phospho-D-ribosyl)imidazole-4-carboxylate + L-aspartate + ATP = (2S)-2-[5-amino-1-(5-phospho-beta-D-ribosyl)imidazole-4-carboxamido]succinate + ADP + phosphate + 2 H(+) [RHEA:22628]
Step 2 of 2: adenylosuccinate lyase (EC 4.3.2.2). Genes: DDT56_17965 (A0A2U1TRU1)
  N(6)-(1,2-dicarboxyethyl)-AMP = fumarate + AMP [RHEA:16853]
  (2S)-2-[5-amino-1-(5-phospho-beta-D-ribosyl)imidazole-4-carboxamido]succinate = 5-amino-1-(5-phospho-beta-D-ribosyl)imidazole-4-carboxamide + fumarate [RHEA:23920]

Sub-pathway: formate from 10-formyl-5,6,7,8-tetrahydrofolate
Step 1 of 1: formyltetrahydrofolate deformylase (EC 3.5.1.10). Genes: purU (DDT56_22125, A0A2U1TLL3)
  (6R)-10-formyltetrahydrofolate + H2O = (6S)-5,6,7,8-tetrahydrofolate + formate + H(+) [RHEA:19833]

Not placed at a step:
Other members. Genes: DDT56_12415 (A0A2U1TZ06), purB (DDT56_08610, A0A2U1U550)

Pathway: IMP biosynthesis via de novo pathway (purine metabolism) in Brenneria corticis.
